Regulon: Bostr.0568s0382 targets
Species: Boechera stricta
Database: PlantRegMap
Method: promoter motif matches that lie in conserved elements or pass the FunTFBS conservation filter

Targets with a functional binding site (FunTFBS) (36):
Bostr.0556s0275, Bostr.10040s0244, Bostr.13129s0301, Bostr.13129s0339, Bostr.18473s0030, Bostr.19424s0627, Bostr.19424s0709, Bostr.19424s0934, Bostr.20903s0092, Bostr.22252s0034, Bostr.23794s0386, Bostr.23794s0681, Bostr.23794s0719, Bostr.24513s0002, Bostr.25219s0514, Bostr.25219s0515, Bostr.25463s0200, Bostr.25993s0075, Bostr.25993s0184, Bostr.27895s0047, Bostr.29223s0122, Bostr.29827s0249, Bostr.3359s0020, Bostr.6251s0138, Bostr.6251s0139,
Bostr.6864s0196, Bostr.7128s0324, Bostr.7128s0372, Bostr.7867s0186, Bostr.7867s0627, Bostr.7867s0769, Bostr.7867s1623, Bostr.7903s0052, Bostr.7903s0128, Bostr.9345s0037, Bostr.9638s0043

Targets with a motif in a conserved element (203):
Bostr.20129s0304, Bostr.13671s0148, Bostr.13671s0174, Bostr.7128s0417, Bostr.13671s0257, Bostr.7128s0282, Bostr.28625s0297, Bostr.10273s0168, Bostr.19424s0211, Bostr.10040s0170, Bostr.20129s0525, Bostr.3359s0038, Bostr.20055s0007, Bostr.20505s0073, Bostr.7128s0067, Bostr.30275s0215, Bostr.10273s0080, Bostr.24513s0106, Bostr.20129s0518, Bostr.15697s0124, Bostr.28243s0027, Bostr.7867s1485, Bostr.0568s0552, Bostr.7867s0740, Bostr.30275s0214,
Bostr.11793s0121, Bostr.23794s0262, Bostr.7867s0731, Bostr.2392s0036, Bostr.19424s0210, Bostr.10089s0021, Bostr.2128s0118, Bostr.4824s0057, Bostr.2983s0034, Bostr.25542s0160, Bostr.13129s0440, Bostr.0568s0424, Bostr.0556s0330, Bostr.13129s0143, Bostr.0697s0133, Bostr.7867s0366, Bostr.23794s0352, Bostr.23794s0642, Bostr.18351s0174, Bostr.12659s0335, Bostr.26833s0151, Bostr.5763s0011, Bostr.0568s0339, Bostr.26675s0313, Bostr.19424s0808,
Bostr.19424s0120, Bostr.19046s0042, Bostr.2570s0014, Bostr.27895s0132, Bostr.13129s0151, Bostr.26833s0264, Bostr.12302s0119, Bostr.0899s0003, Bostr.18473s0159, Bostr.7867s0702, Bostr.0568s0238, Bostr.20505s0175, Bostr.27895s0163, Bostr.13129s0465, Bostr.30275s0088, Bostr.13671s0261, Bostr.23794s0353, Bostr.7867s0946, Bostr.13129s0427, Bostr.26959s0435, Bostr.7867s0592, Bostr.13671s0050, Bostr.7867s0571, Bostr.13671s0208, Bostr.7867s0680,
Bostr.13175s0051, Bostr.26833s0896, Bostr.23794s0820, Bostr.15774s0192, Bostr.7128s0120, Bostr.13671s0215, Bostr.6251s0134, Bostr.0568s0112, Bostr.1040s0004, Bostr.7867s0692, Bostr.13671s0052, Bostr.1040s0003, Bostr.25219s0319, Bostr.0597s0023, Bostr.10273s0294, Bostr.3288s0169, Bostr.20055s0089, Bostr.19424s0407, Bostr.30275s0327, Bostr.7867s1522, Bostr.10199s0106, Bostr.26675s0020, Bostr.0697s0021, Bostr.29827s0122, Bostr.30275s0328,
Bostr.20129s0526, Bostr.0568s0179, Bostr.22252s0295, Bostr.24513s0069, Bostr.2902s0126, Bostr.27991s0003, Bostr.5022s0119, Bostr.8705s0012, Bostr.26675s0299, Bostr.7867s0975, Bostr.20505s0160, Bostr.13671s0149, Bostr.25542s0166, Bostr.3288s0186, Bostr.0556s0599, Bostr.7867s0346, Bostr.24513s0208, Bostr.19046s0083, Bostr.24513s0105, Bostr.6864s0295, Bostr.19424s0427, Bostr.10199s0135, Bostr.6864s0067, Bostr.9017s0012, Bostr.0568s0340,
Bostr.28625s0051, Bostr.13129s0145, Bostr.1460s0176, Bostr.7867s0976, Bostr.25219s0039, Bostr.2570s0280, Bostr.15774s0071, Bostr.22685s0004, Bostr.26833s0254, Bostr.0568s0124, Bostr.18473s0237, Bostr.7867s0724, Bostr.0568s0031, Bostr.2902s0033, Bostr.22252s0231, Bostr.19424s1030, Bostr.3359s0183, Bostr.19424s0406, Bostr.15697s0037, Bostr.19424s0105, Bostr.0568s0391, Bostr.15774s0291, Bostr.29505s0039, Bostr.2902s0055, Bostr.2902s0009,
Bostr.25542s0116, Bostr.4824s0040, Bostr.9345s0013, Bostr.25993s0289, Bostr.2983s0211, Bostr.0568s0371, Bostr.6864s0051, Bostr.0597s0112, Bostr.0556s0668, Bostr.26959s0231, Bostr.6758s0013, Bostr.2021s0060, Bostr.20910s0004, Bostr.7867s1317, Bostr.13671s0282, Bostr.26527s0144, Bostr.14547s0019, Bostr.20055s0063, Bostr.1040s0010, Bostr.27991s0156, Bostr.13129s0051, Bostr.18351s0027, Bostr.30275s0152, Bostr.3148s0125, Bostr.7867s1551,
Bostr.0597s0111, Bostr.0556s0367, Bostr.2983s0026, Bostr.2021s0094, Bostr.26675s0347, Bostr.25993s0231, Bostr.0124s0172, Bostr.26959s0008, Bostr.19424s0697, Bostr.27991s0142, Bostr.26675s0346, Bostr.3359s0102, Bostr.3288s0168, Bostr.20041s0002, Bostr.13671s0105, Bostr.20505s0080, Bostr.10199s0136, Bostr.12645s0039, Bostr.25542s0059, Bostr.0556s0733, Bostr.4824s0041, Bostr.26675s0210, Bostr.23794s0290, Bostr.30275s0080, Bostr.1460s0029,
Bostr.9345s0049, Bostr.18351s0226, Bostr.2570s0004
